One subsystem of EMBL GEMs Acholeplasma hippikon ATCC 29725, a genome-scale metabolic model of Acholeplasma hippikon ATCC 29725: 7 reactions and 5 genes.
The model file names no subsystems; reactions are grouped by the subsystem or pathway that their identifiers have in BiGG, VMH, KEGG or MetaCyc, so a group may be only a fragment of its pathway.

reaction | equation | compartment | EC | gene rule | PMID
Formate-tetrahydrofolate ligase | ATP + Formate + 5,6,7,8-Tetrahydrofolate => 10-Formyltetrahydrofolate + ADP + Phosphate | cytosol | 6.3.4.3 | WP_035369907.1 or WP_035369909.1 | -
Methenyltetrahydrofolate cyclohydrolase | H2O + 5,10-Methenyltetrahydrofolate <=> 10-Formyltetrahydrofolate + H+ | cytosol | 3.5.4.9 | WP_035369907.1 or WP_035369909.1 | -
Methylenetetrahydrofolate dehydrogenase (NADP) | 5,10-Methylenetetrahydrofolate + Nicotinamide adenine dinucleotide phosphate <=> 5,10-Methenyltetrahydrofolate + Nicotinamide adenine dinucleotide phosphate - reduced | cytosol | 1.5.1.5 | WP_035369909.1 | -
Tetrahydrofolate aminomethyltransferase | H2O + 5,10-Methenyltetrahydrofolate => 5-Formyltetrahydrofolate + H+ | cytosol | 2.1.2.10 | WP_035369915.1 | -
5 formethyltetrahydrofolate cyclo ligase | 5-Formyltetrahydrofolate + ATP => ADP + 5,10-Methenyltetrahydrofolate + Phosphate | cytosol | 6.3.3.2 | WP_035368232.1 | -
Dihydrofolate reductase | 7,8-Dihydrofolate + Nicotinamide adenine dinucleotide phosphate <=> Nicotinamide adenine dinucleotide phosphate - reduced + Folate | cytosol | - | WP_035369539.1 | -
Folate reductase | Nicotinamide adenine dinucleotide phosphate - reduced + Folate => 7,8-Dihydrofolate + Nicotinamide adenine dinucleotide phosphate | cytosol | 1.5.1.3 | - | -

Subsystem: Folate Metabolism